Glycerophospholipid metabolism in Terrihabitans soli

Class: Membrane lipid metabolism. Proteins placed by automatic annotation (unreviewed entries).

Member: glycerol-3-phosphate dehydrogenase [NAD(P)(+)] (EC 1.1.1.94); glycerol-3-phosphate dehydrogenase (NAD(+)) (EC 1.1.1.8). Genes: gpsA (IZ6_02460, A0A6S6QR45)
  sn-glycerol 3-phosphate + NAD(+) = dihydroxyacetone phosphate + NADH + H(+) [RHEA:11092]
  sn-glycerol 3-phosphate + NADP(+) = dihydroxyacetone phosphate + NADPH + H(+) [RHEA:11096]
